L-methionine biosynthesis via salvage pathway in Mannheimia bovis

Class: Amino-acid biosynthesis. Proteins placed by automatic annotation (unreviewed entries).

Sub-pathway: S-methyl-5-thio-alpha-D-ribose 1-phosphate from S-methyl-5'-thioadenosine (hydrolase route)
Step 1 of 2: adenosylhomocysteine nucleosidase (EC 3.2.2.9); methylthioadenosine nucleosidase (EC 3.2.2.16). Genes: mtnN (ICJ55_01760, A0A7H1C3F2)
  S-methyl-5'-thioadenosine + H2O = 5-(methylsulfanyl)-D-ribose + adenine [RHEA:13617]
  S-adenosyl-L-homocysteine + H2O = S-(5-deoxy-D-ribos-5-yl)-L-homocysteine + adenine [RHEA:17805]
  5'-deoxyadenosine + H2O = 5-deoxy-D-ribose + adenine [RHEA:29859]
